# Chlorocyclohexane and chlorobenzene degradation - Microbacterium rhizosphaerae
KEGG pathway mrg00361
Organism: Microbacterium rhizosphaerae (Prokaryotes > Bacteria > Actinomycetota > Microbacterium)
Genes are placed on KEGG's reference pathway by orthology. The organism may not use every step.
Class: Metabolism > Xenobiotics biodegradation and metabolism

## Reactions
  2,5-Dichloro-carboxymethylenebut-2-en-4-olide => 2,5-Dichloro-4-oxohex-2-enedioate. 2,5-Dichloro-carboxymethylenebut-2-en-4-olide + H2O <=> 2,5-Dichloro-4-oxohex-2-enedioate (R06835, EC 3.1.1.45). Catalysed by carboxymethylenebutenolidase: SM116_07185.
  cis-2-Chloro-4-carboxymethylenebut-2-en-1,4-olide => 2-Chloromaleylacetate. cis-2-Chloro-4-carboxymethylenebut-2-en-1,4-olide + H2O <=> 2-Chloromaleylacetate (R05511, EC 3.1.1.45). Catalysed by carboxymethylenebutenolidase: SM116_07185.
  trans-4-Carboxymethylenebut-2-en-4-olide => 2-Maleylacetate. trans-4-Carboxymethylenebut-2-en-4-olide + H2O <=> 2-Maleylacetate (R06838, EC 3.1.1.45). Catalysed by carboxymethylenebutenolidase: SM116_07185.
  cis-4-Carboxymethylenebut-2-en-4-olide => 2-Maleylacetate. cis-4-Carboxymethylenebut-2-en-4-olide + H2O <=> 2-Maleylacetate (R03893, EC 3.1.1.45). Catalysed by carboxymethylenebutenolidase: SM116_07185.
  Protoanemonin => cis-Acetylacrylate. Protoanemonin + H2O <=> cis-Acetylacrylate (R05510, EC 3.1.1.45). Catalysed by carboxymethylenebutenolidase: SM116_07185.
  4-Chlorocatechol => 5-Chloro-2-hydroxymuconic semialdehyde. 4-Chlorocatechol + Oxygen <=> 5-Chloro-2-hydroxymuconic semialdehyde (R05406, EC 1.13.11.2). Catalysed by catechol 2,3-dioxygenase: SM116_17660; catechol 2,3-dioxygenase: SM116_00900.
  2,3,5-Trichlorodienelactone => 2,3,5-Trichloromaleylacetate. 2,3,5-Trichlorodienelactone + H2O <=> 2,3,5-Trichloromaleylacetate (R09136, EC 3.1.1.45). Catalysed by carboxymethylenebutenolidase: SM116_07185.
